Acetyl-CoA biosynthesis in Agromyces ramosus

Class: Metabolic intermediate biosynthesis. Proteins placed by automatic annotation (unreviewed entries).

Sub-pathway: acetyl-CoA from acetate
Step 1 of 2: acetate kinase (EC 2.7.2.1). Genes: ackA (EV187_0512, A0A4Q7MJQ1)
  acetate + ATP = acetyl phosphate + ADP [RHEA:11352]
Step 2 of 2: phosphate acetyltransferase (EC 2.3.1.8). Genes: EV187_0513 (A0A4Q7MKX2)
  acetyl-CoA + phosphate = acetyl phosphate + CoA [RHEA:19521]
